A KEGG organism pathway
Organism: Thiomicrolovo subterrani (Prokaryotes > Bacteria > Campylobacterota > Thiomicrolovo)
The steps and any description are KEGG's general ones. This genome's genes are matched to them by orthology.
Only part of this genome's gene assignments is listed here.

## Reactions
L-Asparagine => L-Aspartate. L-Asparagine + H2O <=> L-Aspartate + Ammonia (R00485, EC 3.5.1.1). Catalysed by L-asparaginase: WCX49_02830.

Name of this pathway: Cyanoamino acid metabolism - Thiomicrolovo subterrani
KEGG pathway tsub00460
Class: Metabolism > Metabolism of other amino acids
